Organism: Micromonas commoda
Source: MapMan bin assignment (PLAZA 5.0)

Cis-trans-isomerase (7):
MCO05G176 MCO04G458 MCO05G545 MCO05G162 MCO01G120 MCO15G530 MCO11G159

Intramolecular oxidoreductase (3):
MCO04G016, MCO08G279, MCO10G061

Intramolecular transferase (4):
MCO02G420 MCO06G178 MCO07G232 MCO16G081

MapMan bin: Enzyme classification > EC_5 isomerases
Identifier: 50.5
Parent bin: Enzyme classification
Child terms with annotated genes: Enzyme classification > EC_5 isomerases > EC_5.2 cis-trans-isomerase (7); Enzyme classification > EC_5 isomerases > EC_5.3 intramolecular oxidoreductase (3); Enzyme classification > EC_5 isomerases > EC_5.4 intramolecular transferase (4)
